# External stimuli response > virus > tobamovirus multiplication > replication host factor (TOM1)

Organism: Triticum turgidum
Source: MapMan bin assignment (PLAZA 5.0)

Genes assigned to this bin (5):
TRITD2Bv1G131070, TRITD6Bv1G151660, TRITD1Av1G131450, TRITD6Av1G166650, TRITD2Av1G141140

Identifier: 26.11.2.1
Parent bin: External stimuli response > virus > tobamovirus multiplication
